Porphyrin metabolism - Burkholderia cepacia DDS 7H-2
KEGG pathway bced00860
Organism: Burkholderia cepacia DDS 7H-2 (Prokaryotes > Bacteria > Betaproteobacteria > Burkholderia)
Projected from a reference pathway through KEGG orthologs, so not all of it need apply to this organism.
Class: Metabolism > Metabolism of cofactors and vitamins

Porphyrins are a group of chemical compounds with the backbone ring structure consisting of four linked pyrrole units. Metal complexes of porphyrins, as well as those of corrinoids with the one-carbon shorter ring structure, play important biological roles. They include iron-containing heme, magnesium-containing chlorophyll, nickel-containing coenzyme F430 and cobalt-containing cobamide (such as vitamin B12 coenzyme) as shown in this map.

Heme biosynthesis, plants and bacteria, glutamate => heme (module M00121, complete in this genome)
(1) L-Glutamate => L-Glutamyl-tRNA(Glu). tRNA(Glu) + L-Glutamate + ATP <=> L-Glutamyl-tRNA(Glu) + Diphosphate + AMP (R05578, EC 6.1.1.17). Catalysed by glutamyl-tRNA synthetase: gltX (DM42_3036).
(2) L-Glutamyl-tRNA(Glu) => (S)-4-Amino-5-oxopentanoate. L-Glutamyl-tRNA(Glu) + NADPH + H+ <=> (S)-4-Amino-5-oxopentanoate + tRNA(Glu) + NADP+ (R04109, EC 1.2.1.70). Catalysed by glutamyl-tRNA reductase: hemA (DM42_1332).
(3) (S)-4-Amino-5-oxopentanoate => 5-Aminolevulinate. 5-Aminolevulinate <=> (S)-4-Amino-5-oxopentanoate (R02272, EC 5.4.3.8). Catalysed by glutamate-1-semialdehyde 2,1-aminomutase: DM42_5204, hemL (DM42_880).
(4) 5-Aminolevulinate => Porphobilinogen. 2 5-Aminolevulinate <=> Porphobilinogen + 2 H2O (R00036, EC 4.2.1.24). Catalysed by porphobilinogen synthase: DM42_1443.
(5) Porphobilinogen => Hydroxymethylbilane. 4 Porphobilinogen + H2O <=> Hydroxymethylbilane + 4 Ammonia (R00084, EC 2.5.1.61). Catalysed by hydroxymethylbilane synthase: hemC (DM42_2648).
(6) Hydroxymethylbilane => Uroporphyrinogen III. Hydroxymethylbilane <=> Uroporphyrinogen III + H2O (R03165, EC 4.2.1.75). Catalysed by uroporphyrinogen III methyltransferase / synthase: DM42_2649.
(7) Uroporphyrinogen III => Coproporphyrinogen III. Uroporphyrinogen III <=> Coproporphyrinogen III + 4 CO2 (R03197, EC 4.1.1.37). Catalysed by uroporphyrinogen decarboxylase: hemE (DM42_1671).
(8) Coproporphyrinogen III => Protoporphyrinogen IX. Coproporphyrinogen III + Oxygen <=> Protoporphyrinogen IX + 2 CO2 + 2 H2O (R03220, EC 1.3.3.3). Catalysed by coproporphyrinogen III oxidase: DM42_2765. Alternatively: Coproporphyrinogen III + 2 S-Adenosyl-L-methionine <=> Protoporphyrinogen IX + 2 CO2 + 2 L-Methionine + 2 5'-Deoxyadenosine (R06895, EC 1.3.98.3). Catalysed by oxygen-independent coproporphyrinogen III oxidase: hemN (DM42_916).
(9) Protoporphyrinogen IX => Protoporphyrin. Protoporphyrinogen IX + 3 Acceptor <=> Protoporphyrin + 3 Reduced acceptor (R12605, EC 1.3.99.-). Catalysed by protoporphyrinogen IX oxidase: DM42_1185, DM42_5359.
(10) Protoporphyrin => Heme. Protoporphyrin + Fe2+ <=> Heme + 2 H+ (R00310, EC 4.98.1.1). Catalysed by protoporphyrin/coproporphyrin ferrochelatase: hemH (DM42_1091).

Cobalamin biosynthesis, cobyrinate a,c-diamide => cobalamin (module M00122, complete in this genome)
(1) Cob(II)yrinate a,c diamide => Adenosyl cobyrinate a,c diamide. 2 ATP + 2 Cob(II)yrinate a,c diamide + [Reduced NADPH---hemoprotein reductase] <=> 2 Triphosphate + 2 Adenosyl cobyrinate a,c diamide + [Oxidized NADPH---hemoprotein reductase] (R12184, EC 2.5.1.17). Catalysed by cob(I)alamin adenosyltransferase: DM42_1103; cob(I)alamin adenosyltransferase: cobO (DM42_44).
(2) Adenosyl cobyrinate a,c diamide => Adenosyl cobyrinate hexaamide. Adenosyl cobyrinate a,c diamide + 4 L-Glutamine + 4 ATP + 4 H2O <=> Adenosyl cobyrinate hexaamide + 4 L-Glutamate + 4 Orthophosphate + 4 ADP (R05225, EC 6.3.5.10). Catalysed by adenosylcobyric acid synthase: cobQ (DM42_2622).
(3) Adenosyl cobyrinate hexaamide => Adenosyl cobinamide. ATP + Adenosyl cobyrinate hexaamide + (R)-1-Aminopropan-2-ol <=> ADP + Orthophosphate + Adenosyl cobinamide (R07302, EC 6.3.1.10). Catalysed by cobalamin biosynthesis protein CobC: DM42_2619; adenosylcobinamide-phosphate synthase: cobD (DM42_2620), DM42_753.
(4) Adenosyl cobinamide => Adenosyl cobinamide phosphate. Adenosyl cobinamide + ATP <=> Adenosyl cobinamide phosphate + ADP (R05221, EC 2.7.1.156). Catalysed by adenosylcobinamide kinase / adenosylcobinamide-phosphate guanylyltransferase: DM42_2621. Alternatively: Adenosyl cobinamide + GTP <=> Adenosyl cobinamide phosphate + GDP (R06558, EC 2.7.1.156). Catalysed by adenosylcobinamide kinase / adenosylcobinamide-phosphate guanylyltransferase: DM42_2621.
Alternative to steps 3-4: Adenosyl cobyrinate hexaamide => Adenosyl cobinamide phosphate. Adenosyl cobyrinate hexaamide + D-1-Aminopropan-2-ol O-phosphate + ATP <=> Adenosyl cobinamide phosphate + ADP + Orthophosphate (R06529, EC 6.3.1.10). Catalysed by cobalamin biosynthesis protein CobC: DM42_2619; adenosylcobinamide-phosphate synthase: cobD, DM42_753.
(5) Adenosyl cobinamide phosphate => Adenosine-GDP-cobinamide. Adenosyl cobinamide phosphate + GTP <=> Adenosine-GDP-cobinamide + Diphosphate (R05222, EC 2.7.7.62). Catalysed by adenosylcobinamide kinase / adenosylcobinamide-phosphate guanylyltransferase: DM42_2621.
(6) New starting compound: Dimethylbenzimidazole => N1-(5-Phospho-alpha-D-ribosyl)-5,6-dimethylbenzimidazole. Nicotinate D-ribonucleotide + Dimethylbenzimidazole <=> Nicotinate + N1-(5-Phospho-alpha-D-ribosyl)-5,6-dimethylbenzimidazole + H+ (R04148, EC 2.4.2.21). Catalysed by nicotinate-nucleotide--dimethylbenzimidazole phosphoribosyltransferase: cobT (DM42_2615).
(7) N1-(5-Phospho-alpha-D-ribosyl)-5,6-dimethylbenzimidazole => alpha-Ribazole. N1-(5-Phospho-alpha-D-ribosyl)-5,6-dimethylbenzimidazole + H2O <=> alpha-Ribazole + Orthophosphate (R04594, EC 3.1.3.73). Catalysed by alpha-ribazole phosphatase: cobC (DM42_2617).
(8) Adenosine-GDP-cobinamide + alpha-Ribazole => Cobamide coenzyme. Cobamide coenzyme + GMP <=> Adenosine-GDP-cobinamide + alpha-Ribazole (R05223, EC 2.7.8.26). Catalysed by adenosylcobinamide-GDP ribazoletransferase: DM42_2616.

Cobalamin biosynthesis, anaerobic, uroporphyrinogen III => sirohydrochlorin => cobyrinate a,c-diamide (module M00924, partly present)
(1) Uroporphyrinogen III => Precorrin 2. 2 S-Adenosyl-L-methionine + Uroporphyrinogen III <=> 2 S-Adenosyl-L-homocysteine + Precorrin 2 (R03194, EC 2.1.1.107). Catalysed by uroporphyrin-III C-methyltransferase: cobA (DM42_2598), cobA (DM42_42), cobA (DM42_6268); uroporphyrinogen III methyltransferase / synthase: DM42_2649.
(2) Precorrin 2 => Sirohydrochlorin. Reaction R03947. No gene is listed for this step.
(3) Sirohydrochlorin => Cobalt-sirohydrochlorin. Sirohydrochlorin + Cobalt ion <=> Cobalt-sirohydrochlorin + 2 H+ (R05807, EC 4.99.1.3). Catalysed by sirohydrochlorin cobaltochelatase: DM42_2599.
(4) Cobalt-sirohydrochlorin => Cobalt-factor III. Cobalt-sirohydrochlorin + S-Adenosyl-L-methionine <=> Cobalt-factor III + S-Adenosyl-L-homocysteine (R05808, EC 2.1.1.151). Catalysed by precorrin-2/cobalt-factor-2 C20-methyltransferase: cobI (DM42_25).
(5) Cobalt-factor III => Cobalt-precorrin 4. S-Adenosyl-L-methionine + Cobalt-factor III + Reduced acceptor <=> S-Adenosyl-L-homocysteine + Cobalt-precorrin 4 + Acceptor (R11580, EC 2.1.1.272). Catalysed by cobalt-precorrin 5A hydrolase / cobalt-factor III methyltransferase / precorrin-3B C17-methyltransferase: cobJ (DM42_26).
(6) Cobalt-precorrin 4 => Cobalt-precorrin 5A. Cobalt-precorrin 4 + S-Adenosyl-L-methionine <=> Cobalt-precorrin 5A + S-Adenosyl-L-homocysteine (R05810, EC 2.1.1.271). Catalysed by precorrin-4/cobalt-precorrin-4 C11-methyltransferase: cobM (DM42_19).
(7) Cobalt-precorrin 5A => Cobalt-precorrin 5B. Cobalt-precorrin 5A + H2O <=> Cobalt-precorrin 5B + Acetaldehyde (R07772, EC 3.7.1.12). Catalysed by cobalt-precorrin 5A hydrolase: DM42_43; cobalt-precorrin 5A hydrolase / cobalt-factor III methyltransferase / precorrin-3B C17-methyltransferase: cobJ.
(8) Cobalt-precorrin 5B => Cobalt-precorrin 6. Cobalt-precorrin 5B + S-Adenosyl-L-methionine <=> Cobalt-precorrin 6 + S-Adenosyl-L-homocysteine (R07773, EC 2.1.1.195). Catalysed by cobalt-precorrin-5B (C1)-methyltransferase: cbiD (DM42_21).
(9) Cobalt-precorrin 6 => Cobalt-dihydro-precorrin 6. Cobalt-precorrin 6 + NADH + H+ <=> Cobalt-dihydro-precorrin 6 + NAD+ (R05812, EC 1.3.1.106). Catalysed by precorrin-6A/cobalt-precorrin-6A reductase: DM42_20.
(10) Cobalt-dihydro-precorrin 6 => Cobalt-precorrin 7. Cobalt-dihydro-precorrin 6 + S-Adenosyl-L-methionine <=> Cobalt-precorrin 7 + S-Adenosyl-L-homocysteine + CO2 (R07774, EC 2.1.1.196). Catalysed by precorrin-6B C5,15-methyltransferase / cobalt-precorrin-6B C5,C15-methyltransferase: cbiT (DM42_22).
(11) Cobalt-precorrin 7 => Cobalt-precorrin 8. Cobalt-precorrin 7 + S-Adenosyl-L-methionine <=> Cobalt-precorrin 8 + S-Adenosyl-L-homocysteine (R07775, EC 2.1.1.289). Catalysed by precorrin-6B C5,15-methyltransferase / cobalt-precorrin-6B C5,C15-methyltransferase: cbiT.
(12) Cobalt-precorrin 8 <=> Cobyrinate (R05814, EC 5.4.99.60). Catalysed by precorrin-8X/cobalt-precorrin-8 methylmutase: DM42_24.
(13) Cobyrinate => Cob(II)yrinate a,c diamide. Cobyrinate + 2 L-Glutamine + 2 ATP + 2 H2O <=> Cob(II)yrinate a,c diamide + 2 L-Glutamate + 2 ADP + 2 Orthophosphate (R05815, EC 6.3.5.11). Catalysed by cobyrinic acid a,c-diamide synthase: DM42_45.

Cobalamin biosynthesis, aerobic, uroporphyrinogen III => precorrin 2 => cobyrinate a,c-diamide (module M00925, partly present)
(1) Uroporphyrinogen III => Precorrin 2. Reaction R03194 (cobA, DM42_2649), as in step 1 of module M00924.
(2) Precorrin 2 => Precorrin 3A. S-Adenosyl-L-methionine + Precorrin 2 <=> S-Adenosyl-L-homocysteine + Precorrin 3A + H+ (R03948, EC 2.1.1.130). Catalysed by precorrin-2/cobalt-factor-2 C20-methyltransferase: cobI.
(3) Precorrin 3A => Precorrin 3B. Precorrin 3A + Oxygen + NADH + H+ <=> Precorrin 3B + NAD+ + H2O (R05217, EC 1.14.13.83). Catalysed by precorrin-3B synthase: cobG (DM42_23).
(4) Precorrin 3B => Precorrin 4. S-Adenosyl-L-methionine + Precorrin 3B <=> S-Adenosyl-L-homocysteine + Precorrin 4 (R05180, EC 2.1.1.131). Catalysed by cobalt-precorrin 5A hydrolase / cobalt-factor III methyltransferase / precorrin-3B C17-methyltransferase: cobJ.
(5) Precorrin 4 => Precorrin 5. S-Adenosyl-L-methionine + Precorrin 4 <=> S-Adenosyl-L-homocysteine + Precorrin 5 (R05181, EC 2.1.1.133). Catalysed by precorrin-4/cobalt-precorrin-4 C11-methyltransferase: cobM.
(6) Precorrin 5 => Precorrin 6X. Reaction R05219. No gene is listed for this step.
(7) Precorrin 6X => Precorrin 6Y. Precorrin 6Y + NADP+ <=> Precorrin 6X + NADPH + H+ (R05150, EC 1.3.1.54). Catalysed by precorrin-6A/cobalt-precorrin-6A reductase: DM42_20.
(8) Precorrin 6Y => Precorrin 8X. 2 S-Adenosyl-L-methionine + Precorrin 6Y <=> 2 S-Adenosyl-L-homocysteine + Precorrin 8X + CO2 (R05149, EC 2.1.1.132). Catalysed by precorrin-6B C5,15-methyltransferase / cobalt-precorrin-6B C5,C15-methyltransferase: cbiT.
(9) Precorrin 8X <=> Hydrogenobyrinate (R05177, EC 5.4.99.61). Catalysed by precorrin-8X/cobalt-precorrin-8 methylmutase: DM42_24.
(10) Hydrogenobyrinate => Hydrogenobyrinate a,c diamide. Hydrogenobyrinate + 2 L-Glutamine + 2 ATP + 2 H2O <=> Hydrogenobyrinate a,c diamide + 2 Orthophosphate + 2 L-Glutamate + 2 ADP (R05224, EC 6.3.5.9). Catalysed by cobyrinic acid a,c-diamide synthase: DM42_45.
(11) Hydrogenobyrinate a,c diamide => Cob(II)yrinate a,c diamide. Hydrogenobyrinate a,c diamide + Cobalt ion + ATP + H2O <=> Cob(II)yrinate a,c diamide + Orthophosphate + ADP + H+ (R05227, EC 6.6.1.2). Catalysed by cobaltochelatase CobN: cobN (DM42_39); cobaltochelatase CobS: cobS (DM42_3913); cobaltochelatase CobT: DM42_3912.

Further reactions
Coproporphyrin III => Fe-coproporphyrin III. Fe-coproporphyrin III + 2 H+ <=> Coproporphyrin III + Fe2+ (R11329, EC 4.99.1.9). Catalysed by protoporphyrin/coproporphyrin ferrochelatase: hemH.
Cob(I)yrinate a,c diamide => Adenosyl cobyrinate a,c diamide. Cob(I)yrinate a,c diamide + ATP <=> Adenosyl cobyrinate a,c diamide + Triphosphate (R05220, EC 2.5.1.17). Catalysed by cob(I)alamin adenosyltransferase: DM42_1103; cob(I)alamin adenosyltransferase: cobO.
Uroporphyrinogen I => Coproporphyrinogen I. Uroporphyrinogen I <=> Coproporphyrinogen I + 4 CO2 (R04972, EC 4.1.1.37). Catalysed by uroporphyrinogen decarboxylase: hemE.
Protoporphyrin => Magnesium protoporphyrin. ATP + Protoporphyrin + Magnesium cation + H2O <=> ADP + Orthophosphate + Magnesium protoporphyrin + 2 H+ (R03877, EC 6.6.1.1). Catalysed by magnesium chelatase subunit I: DM42_38.
Fe2+ => Fe3+. Oxygen + 4 Fe2+ + 4 H+ <=> 4 Fe3+ + 2 H2O (R00078, EC 1.16.3.1). Catalysed by bacterioferritin: bfr (DM42_2871).
Heme => Heme O. Heme + H2O + trans,trans-Farnesyl diphosphate <=> Heme O + Diphosphate (R07411, EC 2.5.1.141). Catalysed by heme o synthase: cyoE (DM42_2232).
Heme O => Heme A. Heme O + H2O + 2 Acceptor <=> Heme A + 2 Reduced acceptor (R07412, EC 1.17.99.9). Catalysed by heme a synthase: DM42_2231.
Heme => Biliverdin-IX-delta + Fe2+. Heme + 3 Reduced acceptor + 3 Oxygen <=> Biliverdin-IX-delta + CO + Fe2+ + 3 Acceptor + 3 H2O (R11816, EC 1.14.99.58). Catalysed by heme oxygenase (biliverdin-IX-beta and delta-forming): DM42_1548.
Heme => Biliverdin-IX-beta + Fe2+. Heme + 3 Reduced acceptor + 3 Oxygen <=> Biliverdin-IX-beta + CO + Fe2+ + 3 Acceptor + 3 H2O (R11817, EC 1.14.99.58). Catalysed by heme oxygenase (biliverdin-IX-beta and delta-forming): DM42_1548.
Cob(I)alamin => Cobamide coenzyme. ATP + Cob(I)alamin <=> Triphosphate + Cobamide coenzyme (R01492, EC 2.5.1.17). Catalysed by cob(I)alamin adenosyltransferase: DM42_1103; cob(I)alamin adenosyltransferase: cobO.
Cobinamide => Adenosyl cobinamide. ATP + Cobinamide <=> Triphosphate + Adenosyl cobinamide (R07268, EC 2.5.1.17). Catalysed by cob(I)alamin adenosyltransferase: DM42_1103; cob(I)alamin adenosyltransferase: cobO.

Modules complete in this genome
Heme biosynthesis, plants and bacteria, glutamate => heme (M00121)
Cobalamin biosynthesis, cobyrinate a,c-diamide => cobalamin (M00122)
